Organism: Shimia isoporae. Proteins placed by automatic annotation (unreviewed entries).

Sub-pathway: L-homocysteine from S-adenosyl-L-homocysteine
Step 1 of 1: adenosylhomocysteinase (EC 3.13.2.1). Genes: ahcY (BXY66_3483, A0A4R1N111)
  S-adenosyl-L-homocysteine + H2O = L-homocysteine + adenosine [RHEA:21708]

Pathway: L-homocysteine biosynthesis (amino-acid biosynthesis) in Shimia isoporae.
